Fatty acid biosynthesis in unclassified Ruminococcaceae (metagenomic species pangenome msp_1013)
Subsystem of Gut microbiome atlas model msp_1013, a genome-scale metabolic model of unclassified Ruminococcaceae (metagenomic species pangenome msp_1013). It holds 17 reactions.
The model file names no subsystems; reactions are grouped by the subsystem or pathway that their identifiers have in BiGG, VMH, KEGG or MetaCyc, so a group may be only a fragment of its pathway.

reaction | equation | compartment | EC | gene rule | PMID
Acetyl-CoA:carbon-dioxide ligase (ADP-forming) | ATP + Acetyl-CoA + H2CO3 ⇌ ADP + Phosphate + H+ + Malonyl-CoA | cytosol | 6.4.1.2 | - | -
(3R)-3-Hydroxybutanoyl-[acyl-carrier-protein] hydro-lyase | (R)-3-Hydroxybutanoyl-[acyl-carrier protein] ⇌ H2O + But-2-enoyl-[acyl-carrier protein] | cytosol | 4.2.1.58 | - | -
(3R)-3-Hydroxypalmitoyl-[acyl-carrier-protein]:NADP+ oxidoreductase | NADPH + H+ + 3-oxohexadecanoyl-acp → NADP + R-3-hydroxypalmitoyl-acyl-carrierprotein- | cytosol | 1.1.1.100, 2.3.1.85, 2.3.1.86 | - | -
(3R)-3-Hydroxypalmitoyl-[acyl-carrier-protein] hydro-lyase | R-3-hydroxypalmitoyl-acyl-carrierprotein- ⇌ H2O + (2E)-Hexadecenoyl-[acp] | cytosol | 2.3.1.85, 2.3.1.86, 4.2.1.61 | - | -
(3R)-3-Hydroxyhexanoyl-[acyl-carrier-protein]:NADP+ oxidoreductase | NADPH + H+ + 3-Oxohexanoyl-[acp] → NADP + D-3-Hydroxyhexanoyl-[acp] | cytosol | 1.1.1.100, 2.3.1.85, 2.3.1.86 | - | -
(3R)-3-Hydroxybutanoyl-[acyl-carrier-protein] hydro-lyase | D-3-Hydroxyhexanoyl-[acp] ⇌ H2O + (2E)-Hexenoyl-[acp] | cytosol | 2.3.1.85, 2.3.1.86, 4.2.1.58 | - | -
(3R)-3-Hydroxydecanoyl-[acyl-carrier-protein]:NADP+ oxidoreductase | NADPH + H+ + 3-oxodecanoyl-acp → NADP + (R)-3-Hydroxydecanoyl-[acyl-carrier protein] | cytosol | 1.1.1.100, 2.3.1.85, 2.3.1.86 | - | -
(3R)-3-Hydroxybutanoyl-[acyl-carrier-protein] hydro-lyase | (R)-3-Hydroxydecanoyl-[acyl-carrier protein] ⇌ H2O + (2E)-Decenoyl-[acp] | cytosol | 2.3.1.85, 2.3.1.86, 4.2.1.58, 4.2.1.60, 4.2.1.61 | - | -
(3R)-3-Hydroxybutanoyl-[acyl-carrier protein]:NADP+ oxidoreductase | NADP + (R)-3-Hydroxybutanoyl-[acyl-carrier protein] ⇌ NADPH + H+ + Acetoacetyl-ACP | cytosol | 1.1.1.100, 2.3.1.85, 2.3.1.86 | - | -
(3R)-3-Hydroxydodecanoyl-[acyl-carrier-protein]:NADP+ oxidoreductase | NADPH + H+ + 3-oxododecanoyl-acp → NADP + D-3-Hydroxydodecanoyl-[acp] | cytosol | 1.1.1.100, 2.3.1.85, 2.3.1.86 | - | -
(3R)-3-Hydroxybutanoyl-[acyl-carrier-protein] hydro-lyase | D-3-Hydroxydodecanoyl-[acp] ⇌ H2O + (2E)-Dodecenoyl-[acp] | cytosol | 2.3.1.85, 2.3.1.86, 4.2.1.58, 4.2.1.60, 4.2.1.61 | - | -
(3R)-3-Hydroxyoctanoyl-[acyl-carrier-protein]:NADP+ oxidoreductase | NADPH + H+ + 3-oxooctanoyl-acp → NADP + (R)-3-Hydroxyoctanoyl-[acyl-carrier protein] | cytosol | 1.1.1.100, 2.3.1.85, 2.3.1.86 | - | -
(3R)-3-Hydroxybutanoyl-[acyl-carrier-protein] hydro-lyase | (R)-3-Hydroxyoctanoyl-[acyl-carrier protein] ⇌ H2O + (2E)-Octenoyl-[acp] | cytosol | 2.3.1.85, 2.3.1.86, 4.2.1.58, 4.2.1.59, 4.2.1.61 | - | -
(3R)-3-Hydroxytetradecanoyl-[acyl-carrier-protein]:NADP+ | NADPH + H+ + 3-oxotetradecanoyl-acp → NADP + HMA | cytosol | 1.1.1.100, 2.3.1.85, 2.3.1.86 | - | -
(3R)-3-Hydroxypalmitoyl-[acyl-carrier-protein] hydro-lyase | HMA ⇌ H2O + (2E)-Tetradecenoyl-[acp] | cytosol | 2.3.1.85, 2.3.1.86, 4.2.1.61 | - | -
3oxoacyl-acp reductase (c18:0) | NADPH + H+ + 3-Oxostearoyl-[acp] → NADP + 3-Hydroxystearoyl-[acp] | cytosol | 1.1.1.100 | - | -
3hydroxyacyl-acp dehydratase (c18:0) | H2O + (2E)-Octadecenoyl-[acp] → 3-Hydroxystearoyl-[acp] | cytosol | 4.2.1.- | - | -